A KEGG organism pathway
Organism: Sphingomonas rhizophila (Prokaryotes > Bacteria > Alphaproteobacteria > Sphingomonas)
Genes are placed on KEGG's reference pathway by orthology. The organism may not use every step.

Reaction sequence 1 (genes listed for only part of it)
1. L-Glutamate => L-Glutamyl-tRNA(Glu). tRNA(Glu) + L-Glutamate + ATP <=> L-Glutamyl-tRNA(Glu) + Diphosphate + AMP (R05578, EC 6.1.1.17). Catalysed by glutamyl-tRNA synthetase: H9L12_05750.
2. L-Glutamyl-tRNA(Glu) => (S)-4-Amino-5-oxopentanoate. Reaction R04109. No gene is listed for this step.
3. (S)-4-Amino-5-oxopentanoate => 5-Aminolevulinate. Reaction R02272. No gene is listed for this step.
4. 5-Aminolevulinate => Porphobilinogen. 2 5-Aminolevulinate <=> Porphobilinogen + 2 H2O (R00036, EC 4.2.1.24). Catalysed by porphobilinogen synthase: hemB (H9L12_02360).
5. Porphobilinogen => Hydroxymethylbilane. 4 Porphobilinogen + H2O <=> Hydroxymethylbilane + 4 Ammonia (R00084, EC 2.5.1.61). Catalysed by hydroxymethylbilane synthase: hemC (H9L12_11510).
6. Hydroxymethylbilane => Uroporphyrinogen III. Hydroxymethylbilane <=> Uroporphyrinogen III + H2O (R03165, EC 4.2.1.75). Catalysed by uroporphyrinogen-III synthase: H9L12_11515.
7. Uroporphyrinogen III => Coproporphyrinogen III. Uroporphyrinogen III <=> Coproporphyrinogen III + 4 CO2 (R03197, EC 4.1.1.37). Catalysed by uroporphyrinogen decarboxylase: H9L12_11670.
8. Coproporphyrinogen III => Protoporphyrinogen IX. Coproporphyrinogen III + Oxygen <=> Protoporphyrinogen IX + 2 CO2 + 2 H2O (R03220, EC 1.3.3.3). Catalysed by coproporphyrinogen III oxidase: hemF (H9L12_06515). Alternatively: Coproporphyrinogen III + 2 S-Adenosyl-L-methionine <=> Protoporphyrinogen IX + 2 CO2 + 2 L-Methionine + 2 5'-Deoxyadenosine (R06895, EC 1.3.98.3). Catalysed by oxygen-independent coproporphyrinogen III oxidase: hemN (H9L12_10165).
9. Protoporphyrinogen IX => Protoporphyrin. Protoporphyrinogen IX + 3 Acceptor <=> Protoporphyrin + 3 Reduced acceptor (R12605, EC 1.3.99.-). Catalysed by protoporphyrinogen IX oxidase: H9L12_11665.
10. Protoporphyrin => Heme. Reaction R00310. No gene is listed for this step.

Further reactions
* Hydrogenobyrinate a,c diamide => Cob(II)yrinate a,c diamide. Hydrogenobyrinate a,c diamide + Cobalt ion + ATP + H2O <=> Cob(II)yrinate a,c diamide + Orthophosphate + ADP + H+ (R05227, EC 6.6.1.2). Catalysed by cobaltochelatase CobS: cobS (H9L12_10530); cobaltochelatase CobT: cobT (H9L12_10525).
* Cob(II)yrinate a,c diamide => Adenosyl cobyrinate a,c diamide. 2 ATP + 2 Cob(II)yrinate a,c diamide + [Reduced NADPH---hemoprotein reductase] <=> 2 Triphosphate + 2 Adenosyl cobyrinate a,c diamide + [Oxidized NADPH---hemoprotein reductase] (R12184, EC 2.5.1.17). Catalysed by cob(I)alamin adenosyltransferase: H9L12_11090.
* Glycine => 5-Aminolevulinate. Succinyl-CoA + Glycine <=> 5-Aminolevulinate + CoA + CO2 (R00830, EC 2.3.1.37). Catalysed by 5-aminolevulinate synthase: hemA (H9L12_06195), hemA (H9L12_10160).
* Cob(I)yrinate a,c diamide => Adenosyl cobyrinate a,c diamide. Cob(I)yrinate a,c diamide + ATP <=> Adenosyl cobyrinate a,c diamide + Triphosphate (R05220, EC 2.5.1.17). Catalysed by cob(I)alamin adenosyltransferase: H9L12_11090.
* Uroporphyrinogen I => Coproporphyrinogen I. Uroporphyrinogen I <=> Coproporphyrinogen I + 4 CO2 (R04972, EC 4.1.1.37). Catalysed by uroporphyrinogen decarboxylase: H9L12_11670.
* Fe2+ => Fe3+. Oxygen + 4 Fe2+ + 4 H+ <=> 4 Fe3+ + 2 H2O (R00078, EC 1.16.3.1). Catalysed by bacterioferritin: bfr (H9L12_09025).
* Heme => Heme O. Heme + H2O + trans,trans-Farnesyl diphosphate <=> Heme O + Diphosphate (R07411, EC 2.5.1.141). Catalysed by heme o synthase: H9L12_12670.
* Heme O => Heme A. Heme O + H2O + 2 Acceptor <=> Heme A + 2 Reduced acceptor (R07412, EC 1.17.99.9). Catalysed by heme a synthase: H9L12_03570.
* Cob(I)alamin => Cobamide coenzyme. ATP + Cob(I)alamin <=> Triphosphate + Cobamide coenzyme (R01492, EC 2.5.1.17). Catalysed by cob(I)alamin adenosyltransferase: H9L12_11090.
* Cobinamide => Adenosyl cobinamide. ATP + Cobinamide <=> Triphosphate + Adenosyl cobinamide (R07268, EC 2.5.1.17). Catalysed by cob(I)alamin adenosyltransferase: H9L12_11090.

Name of this pathway: Porphyrin metabolism - Sphingomonas rhizophila
KEGG pathway srhi00860
Class: Metabolism > Metabolism of cofactors and vitamins
